Shigellosis - Ochotona curzoniae (black-lipped pika)
KEGG pathway ocz05131
Organism: Ochotona curzoniae (black-lipped pika) (Eukaryotes > Animals > Mammals > Lagomorpha)
Derived from the reference map by orthology, which does not show that the pathway is active here.
Class: Human Diseases > Infectious disease: bacterial

## Interactions and regulation (reference wiring, genes placed by orthology)
Key: -> activation, -| inhibition, => induced expression, =| repressed expression, --- binding, -+- dissociation, ..> indirect effect, -/- lost interaction, ... state change.
the complex of VCL + TLN1/TLN2 -> ACTG1/ACTB
the complex of ITGA5 + ITGB1 -> SRC
the complex of ITGA5 + ITGB1 --- ACTN1/ACTN4; ILK; TLN1/TLN2
TLN1/TLN2 --- VCL
ILK -> ACTG1/ACTB
ACTN1/ACTN4 -> ACTG1/ACTB
SRC --- TLN1/TLN2
SRC -> CTTN/HCLS1; the complex of BCAR1 + CRK/CRKL; PXN (phosphorylation)
SRC -> RHOA/121150479 [RHOA] (indirect effect)
RHOA/121150479 [RHOA] -> DIAPH1; ROCK1/ROCK2
DIAPH1 -> ACTG1/ACTB (indirect effect)
ROCK1/ROCK2 -> MYL2 group (MYL2, MYL7, MYL9, MYL10, MYL11, 121149882 [MYL12], 121149897 [MYL12]) (phosphorylation)
MYL2 group -> ACTG1/ACTB (indirect effect)
PXN -> the complex of BCAR1 + CRK/CRKL
PXN -> CDC42 (indirect effect)
the complex of BCAR1 + CRK/CRKL -> ELMO1/ELMO2
CTTN/HCLS1 -> CRK/CRKL; ACTR2 group (ACTR2, ACTR3, ACTR3B, ARPC5L, ARPC5, ARPC4, ARPC3, ARPC1A, ARPC1B, ARPC2, 121145918 [ARPC5], 121168029 [ARPC1A_B])
ACTR2 group -> ACTG1/ACTB
the complex of DOCK1 + ELMO1/ELMO2 -> RAC1
RAC1 -> WASF1/WASF2/121167123 [WASF1]
WASF1/WASF2/121167123 [WASF1] -> ACTR2 group
CDC42 --- WASL
WASL -> ACTR2 group
WASL --- VCL
VCL --- PFN2 group (PFN2, PFN3, PFN4, PFN1, 121171776 [PFN])
1-Phosphatidyl-1D-myo-inositol 5-phosphate -> EGFR
EGFR -> PIK3CD group (PIK3CD, PIK3CA, PIK3CB, PIK3R1, PIK3R2, 121154758 [PIK3R1_2_3])
PIK3CD group -> Phosphatidylinositol-3,4,5-trisphosphate
Phosphatidylinositol-3,4,5-trisphosphate -> CYTH2 group (CYTH2, CYTH4, CYTH1, CYTH3); AKT3/AKT1/AKT2
CYTH2 group -> ARF6
ARF6 -> ARF1 group (ARF1, 121148068 [ARF1_2], 121152974 [ARF1_2], 121162332 [ARF1_2], 121168556 [ARF1_2])
ARF1 group -> WASF1/WASF2/121167123 [WASF1]
AKT3/AKT1/AKT2 -> MDM2 (phosphorylation)
AKT3/AKT1/AKT2 -> RPS6KB2/RPS6KB1 (phosphorylation, indirect effect)
AKT3/AKT1/AKT2 -| FOXO1 group (FOXO1, FOXO3, FOXO4, FOXO6, 121168039 [FOXO1]); GSK3A/GSK3B (phosphorylation)
MDM2 -| TP53
TP53 => BCL2L1; BCL2
ATM -> TP53
PLCB2 group (PLCB2, PLCB3, PLCB1, PLCB4, PLCD1, PLCD4, PLCD3, PLCE1, PLCG1, PLCG2, PLCZ1) -> D-myo-Inositol 1,4,5-trisphosphate
D-myo-Inositol 1,4,5-trisphosphate -> ITPR1/ITPR2
ITPR1/ITPR2 -> Calcium cation
CAPN1/CAPN2 -| TP53 (phosphorylation)
BNIP3 -> PPID
the complex of HK3 group (HK3, HK1, HKDC1, HK2) + VDAC1 -| BAX (indirect effect)
BAX -> 121145814 [CYC]/121147741 [CYC] (indirect effect)
IL1B -> IL1R1
IL1R1 -> TRAF6 (indirect effect)
TRAF6 -> the complex of TAB1/TAB2/TAB3 + MAP3K7
the complex of TAB1/TAB2/TAB3 + MAP3K7 -> CHUK/IKBKB (phosphorylation)
Lipopolysaccharide -> CD14
CD14 -> TLR4/121167648 [TLR4]
TLR4/121167648 [TLR4] -> TRAF6 (indirect effect)
TNF -> TNFRSF1A
TNFRSF1A -> the complex of TRAF2/TRAF5 + 121159053 [RIPK1] + 121167689 [TRADD]
the complex of TRAF2/TRAF5 + 121159053 [RIPK1] + 121167689 [TRADD] -> the complex of TAB1/TAB2/TAB3 + MAP3K7
UBE2N -> TRAF2/TRAF5 (ubiquitination)
TNIP1 -| IKBKG
the complex of CHUK/IKBKB + IKBKG phosphorylates NFKBIA/NFKBIB
NFKBIA/NFKBIB -+- the complex of NFKB1 + RELA
the complex of NFKB1 + RELA => TNF; CXCL8; TIFA
the complex of RBX1 group (RBX1, CUL1, SKP1, 121166785 [CUL1]) + FBXW11/BTRC + UBE2D3 group (UBE2D3, UBE2D1, UBE2D2, 121169271 [UBE2D], 121169279 [UBE2D]) -> NFKBIA/NFKBIB (ubiquitination)
U2AF1L4/U2AF1 => CXCL8; CCL5; CSF2/121167508 [CSF2]; IL1B
Diacylglycerol -> PRKCD/PRKCE/PRKCQ
PRKCD/PRKCE/PRKCQ -> TRAF2 (indirect effect)
TRAF2 -> 121159053 [RIPK1]
121159053 [RIPK1] -> the complex of TAB1/TAB2/TAB3 + MAP3K7
the complex of RBCK1 + RNF31 + SHARPIN -> 121159053 [RIPK1] (ubiquitination)
Diacylglycerol -> the complex of BCL10 + MALT1 (indirect effect)
the complex of BCL10 + MALT1 -> TRAF6
D-glycero-beta-D-manno-Heptose 1,7-bisphosphate -> TIFA (indirect effect)
TIFA -> TRAF6
UBE2N -> TRAF6
H3-4 group (H3-4, 121147672 [H3], 121147673 [H3], 121147674 [H3], 121148166 [H3], 121150344 [H3], 121158037 [H3], 121158713 [H3], 121158924 [H3], 121158978 [H3], 121159070 [H3], 121159072 [H3], 121162563 [H3], 121167282 [H3], 121167284 [H3], 121167285 [H3], 121167355 [H3], 121167360 [H3], 121168392 [H3]) => CXCL8
the complex of NOD1 + ARHGEF2 -> RIPK2
RIPK2 -> CHUK/IKBKB (phosphorylation)
RIPK2 -> MAPK9/MAPK10/MAPK8 (indirect effect)
RIPK2 => BCL2 (indirect effect)
BCL2 -| PPID
MAPK9/MAPK10/MAPK8 -> JUN (phosphorylation)
CGAS -> STING1 via Cyclic GMP-AMP
ARF1 group -> STING1
STING1 -> TBK1
TBK1 -> IRF3
IRF3 => IFNB1
CBX3 => CXCL8
the complex of ATG16L1 + ATG5 + ATG12 -> MAP1LC3C/MAP1LC3A/MAP1LC3B
MYD88 -> TBK1 (indirect effect)
RRAGA group (RRAGA, RRAGB, RRAGC, RRAGD) -> MTOR/RPTOR/AKT1S1
1-Phosphatidyl-1D-myo-inositol 3-phosphate --- WIPI1/WIPI2
WIPI1/WIPI2 --- TECPR1
TECPR1 --- ATG5
MAP1LC3C/MAP1LC3A/MAP1LC3B --- 121164463 [SQSTM1]/121166441 [SQSTM1]; CALCOCO2
CALCOCO2 --- UBA52 group (UBA52, RPS27A, UBC, UBB, 121147248 [RP-L40e], 121157683 [RP-S27Ae]); SEPTIN2 group (SEPTIN2, SEPTIN12, SEPTIN9, SEPTIN11, SEPTIN8, SEPTIN6, SEPTIN7, 121167510 [SEPT6_8_11])
121164463 [SQSTM1]/121166441 [SQSTM1] --- UBA52 group; SEPTIN2 group
C3 is linked to ATG16L1 (relation type not given)
ATG16L1 is linked to MAP1LC3C/MAP1LC3A/MAP1LC3B (relation type not given)
FNBP1/FNBP1L -| 121164463 [SQSTM1]/121166441 [SQSTM1]; CALCOCO2 (indirect effect)
GLMN -| NLRP3
NLRP3 -> the complex of 121151972 [PYCARD] + 121153965 [CASP1]
121153965 [CASP1] -> IL1B; IL18

## Genes
HK3 (121145222): (RefSeq) hexokinase-3 [K00844; EC 2.7.1.1]
HK1 (121153373): (RefSeq) hexokinase-1 isoform X1 [K00844; EC 2.7.1.1]
HKDC1 (121153493): (RefSeq) hexokinase HKDC1 [K00844; EC 2.7.1.1]
HK2 (121165149): (RefSeq) hexokinase-2 [K00844; EC 2.7.1.1]
PIK3C3 (121159655): (RefSeq) phosphatidylinositol 3-kinase catalytic subunit type 3 isoform X1 [K00914; EC 2.7.1.137]
PIK3CD (121161475): phosphatidylinositol 4,5-bisphosphate 3-kinase catalytic subunit delta isoform isoform X1 [K00922; EC 2.7.1.153]
PIK3CA (121171187): phosphatidylinositol 4,5-bisphosphate 3-kinase catalytic subunit alpha isoform isoform X1 [K00922; EC 2.7.1.153]
PIK3CB (121172364): phosphatidylinositol 4,5-bisphosphate 3-kinase catalytic subunit beta isoform [K00922; EC 2.7.1.153]
PLCG1 (121157332): (RefSeq) 1-phosphatidylinositol 4,5-bisphosphate phosphodiesterase gamma-1 isoform X1 [K01116; EC 3.1.4.11]
CAPN1 (121150169): calpain-1 [K01367; EC 3.4.22.52]
121153965: uncharacterized protein LOC121153965 [K01370; EC 3.4.22.36]
BAX (121154854): apoptosis regulator BAX [K02159]
BCL2 (121159714): apoptosis regulator Bcl-2 isoform X1 [K02161]
NFKB1 (121146973): nuclear factor NF-kappa-B p105 subunit [K02580]
NFKBIB (121153868): NF-kappa-B inhibitor beta [K02581]
121154758: phosphatidylinositol 3-kinase regulatory subunit gamma isoform X1 [K02649]
PIK3R1 (121155633): phosphatidylinositol 3-kinase regulatory subunit alpha isoform X1 [K02649]
PIK3R2 (121163290): phosphatidylinositol 3-kinase regulatory subunit beta [K02649]
121159053: receptor-interacting serine/threonine-protein kinase 1-like isoform X1 [K02861; EC 2.7.11.1]
121147248: ubiquitin-large subunit ribosomal protein L40e [K02927]
UBA52 (121163416): ubiquitin-large subunit ribosomal protein L40e [K02927]
121157683: ubiquitin-40S ribosomal protein S27a-like [K02977]
RPS27A (121165035): (RefSeq) ubiquitin-40S ribosomal protein S27a [K02977]
GSK3B (121171149): glycogen synthase kinase 3 beta [K03083; EC 2.7.11.26]
SKP1 (121150680): (RefSeq) S-phase kinase-associated protein 1 [K03094]
TNF (121161949): tumor necrosis factor superfamily, member 2 [K03156]
TNFRSF1A (121155443): (RefSeq) tumor necrosis factor receptor superfamily member 1A [K03158]
121167689: tumor necrosis factor receptor type 1-associated DEATH domain protein-like [K03171]
TRAF2 (121144517): (RefSeq) TNF receptor-associated factor 2 isoform X1 [K03173; EC 2.3.2.27]
TRAF6 (121156428): (RefSeq) TNF receptor-associated factor 6 [K03175; EC 2.3.2.27]
121166785: cullin 1 [K03347]
CUL1 (121171026): cullin 1 [K03347]
FBXW11 (121151023): F-box and WD-40 domain protein 1/11 [K03362]
BTRC (121164226): F-box and WD-40 domain protein 1/11 [K03362]
CAPN2 (121160060): calpain-2 [K03853; EC 3.4.22.53]
RBX1 (121160631): E3 ubiquitin-protein ligase RBX1 [K03868; EC 2.3.2.32]
C3 (121163258): (RefSeq) complement C3 [K03990]
EGFR (121145630): epidermal growth factor receptor isoform X1 [K04361; EC 2.7.10.1]
MAPK3 (121151568): (RefSeq) mitogen-activated protein kinase 3 [K04371; EC 2.7.11.24]
MAPK1 (121171962): (RefSeq) mitogen-activated protein kinase 1 isoform X1 [K04371; EC 2.7.11.24]
IL1R1 (121165419): (RefSeq) interleukin-1 receptor type 1 [K04386]
CD14 (121151191): (RefSeq) monocyte differentiation antigen CD14 [K04391]
RAC1 (121162778): (RefSeq) ras-related C3 botulinum toxin substrate 1 isoform X1 [K04392]
CDC42 (121156011): (RefSeq) cell division control protein 42 homolog isoform X1 [K04393]
TAB1 (121160401): TAK1-binding protein 1 [K04403]
TAB2 (121146036): TAK1-binding protein 2 [K04404]
MAP3K7 (121158767): mitogen-activated protein kinase kinase kinase 7 [K04427; EC 2.7.11.25]
CRK (121170504): C-crk adapter molecule crk [K04438]
CRKL (121171777): C-crk adapter molecule crk [K04438]
MAPK9 (121145550): mitogen-activated protein kinase 8/9/10 (c-Jun N-terminal kinase) [K04440; EC 2.7.11.24]
MAPK10 (121147366): mitogen-activated protein kinase 8/9/10 (c-Jun N-terminal kinase) [K04440; EC 2.7.11.24]
MAPK8 (121149874): mitogen-activated protein kinase 8/9/10 (c-Jun N-terminal kinase) [K04440; EC 2.7.11.24]
MAPK14 (121158520): p38 MAP kinase [K04441; EC 2.7.11.24]
MAPK13 (121158521): p38 MAP kinase [K04441; EC 2.7.11.24]
MAPK12 (121163917): p38 MAP kinase [K04441; EC 2.7.11.24]
MAPK11 (121163930): p38 MAP kinase [K04441; EC 2.7.11.24]
JUN (121155248): transcription factor AP-1 [K04448]
TP53 (121169772): tumor protein p53 [K04451]
AKT3 (121148020): RAC-gamma serine/threonine-protein kinase [K04456; EC 2.7.11.1]
AKT1 (121152823): RAC-alpha serine/threonine-protein kinase isoform X1 [K04456; EC 2.7.11.1]
AKT2 (121153647): RAC-beta serine/threonine-protein kinase isoform X1 [K04456; EC 2.7.11.1]
CHUK (121164243): inhibitor of nuclear factor kappa-B kinase subunit alpha [K04467; EC 2.7.11.10]
121150479: transforming protein RhoA-like isoform X1 [K04513]
RHOA (121165704): (RefSeq) transforming protein RhoA isoform X1 [K04513]
ROCK1 (121152130): Rho-associated protein kinase 1 [K04514; EC 2.7.11.39]
IL1B (121165081): interleukin 1 beta [K04519]
BCL2L1 (121157425): bcl-2-like protein 1 [K04570]
RPS6KB2 (121150172): ribosomal protein S6 kinase beta [K04688; EC 2.7.11.1]
RPS6KB1 (121170362): ribosomal protein S6 kinase beta [K04688; EC 2.7.11.1]
ATM (121154090): serine-protein kinase ATM [K04728; EC 2.7.11.1]
MYD88 (121145767): myeloid differentiation primary response protein MyD88 [K04729]
NFKBIA (121148989): (RefSeq) NF-kappa-B inhibitor alpha [K04734]
RELA (121150118): transcription factor p65 [K04735]
ITPR1 (121166067): inositol 1,4,5-triphosphate receptor type 1 [K04958]
ITPR2 (121161141): inositol 1,4,5-triphosphate receptor type 2 [K04959]
TBK1 (121157959): (RefSeq) serine/threonine-protein kinase TBK1 isoform X1 [K05410; EC 2.7.11.10]
IRF3 (121154889): (RefSeq) interferon regulatory factor 3 [K05411]
IFNB1 (121144972): interferon beta [K05415]
CSF2 (121153744): granulocyte-macrophage colony-stimulating factor [K05427]
121167508: granulocyte-macrophage colony-stimulating factor-like [K05427]
IL18 (121154117): interleukin 18 [K05482]
ACTG1 (121162629): (RefSeq) actin, cytoplasmic 2 [K05692]
ACTB (121162794): (RefSeq) actin, cytoplasmic 1 isoform X1 [K05692]
ACTN1 (121153014): (RefSeq) alpha-actinin-1 isoform X1 [K05699]
ACTN4 (121153668): (RefSeq) alpha-actinin-4 isoform X1 [K05699]
VCL (121153422): (RefSeq) vinculin isoform X1 [K05700]
SRC (121157350): (RefSeq) proto-oncogene tyrosine-protein kinase Src isoform X1 [K05704; EC 2.7.10.2]
ITGB1 (121164458): (RefSeq) integrin beta-1 isoform X1 [K05719]
BCAR1 (121157908): breast cancer anti-estrogen resistance 1 [K05726]
DIAPH1 (121166143): diaphanous 1 [K05740]
WASF2 (121156080): WAS protein family, member 2 [K05748]
WASF1 (121158427): WAS protein family, member 1 [K05753]
121167123: WAS protein family, member 1 [K05753]
ARPC5L (121144699): (RefSeq) actin-related protein 2/3 complex subunit 5-like protein [K05754]
121145918: actin-related protein 2/3 complex subunit 5-like protein [K05754]
ARPC5 (121159900): (RefSeq) actin-related protein 2/3 complex subunit 5 isoform X1 [K05754]
ARPC4 (121166087): (RefSeq) actin-related protein 2/3 complex subunit 4 [K05755]
ARPC3 (121160884): (RefSeq) actin-related protein 2/3 complex subunit 3 [K05756]
ARPC1A (121156599): (RefSeq) actin-related protein 2/3 complex subunit 1A [K05757]
ARPC1B (121156600): (RefSeq) actin-related protein 2/3 complex subunit 1B [K05757]
121168029: actin-related protein 2/3 complex subunit 1A [K05757]
ARPC2 (121160579): (RefSeq) actin-related protein 2/3 complex subunit 2 [K05758]
PFN2 (121152641): (RefSeq) profilin-2 isoform X1 [K05759]
PFN3 (121153536): (RefSeq) profilin-3 [K05759]
PFN4 (121165266): (RefSeq) profilin-4 [K05759]
PFN1 (121170523): (RefSeq) profilin-1 [K05759]
121171776: profilin-2-like [K05759]
PXN (121172112): paxillin [K05760]
PLCD1 (121145699): (RefSeq) 1-phosphatidylinositol 4,5-bisphosphate phosphodiesterase delta-1 isoform X1 [K05857; EC 3.1.4.11]
PLCD4 (121160535): (RefSeq) 1-phosphatidylinositol 4,5-bisphosphate phosphodiesterase delta-4 isoform X1 [K05857; EC 3.1.4.11]
PLCD3 (121162275): (RefSeq) 1-phosphatidylinositol 4,5-bisphosphate phosphodiesterase delta-3 [K05857; EC 3.1.4.11]
PLCB2 (121148559): (RefSeq) 1-phosphatidylinositol 4,5-bisphosphate phosphodiesterase beta-2 isoform X1 [K05858; EC 3.1.4.11]
PLCB3 (121150217): (RefSeq) 1-phosphatidylinositol 4,5-bisphosphate phosphodiesterase beta-3 isoform X1 [K05858; EC 3.1.4.11]
PLCB1 (121157016): (RefSeq) 1-phosphatidylinositol 4,5-bisphosphate phosphodiesterase beta-1 isoform X1 [K05858; EC 3.1.4.11]
PLCB4 (121157174): (RefSeq) 1-phosphatidylinositol 4,5-bisphosphate phosphodiesterase beta-4 isoform X1 [K05858; EC 3.1.4.11]
PLCG2 (121157882): (RefSeq) 1-phosphatidylinositol 4,5-bisphosphate phosphodiesterase gamma-2 isoform X1 [K05859; EC 3.1.4.11]
PLCE1 (121164312): (RefSeq) 1-phosphatidylinositol 4,5-bisphosphate phosphodiesterase epsilon-1 isoform X1 [K05860; EC 3.1.4.11]
PLCZ1 (121148226): (RefSeq) 1-phosphatidylinositol 4,5-bisphosphate phosphodiesterase zeta-1 isoform X1 [K05861; EC 3.1.4.11]
VDAC1 (121150668): voltage-dependent anion channel protein 1 [K05862]
PPID (121150427): peptidyl-prolyl isomerase D [K05864; EC 5.2.1.8]
PRKCD (121165778): novel protein kinase C delta type [K06068; EC 2.7.11.13]
CTTN (121150267): (RefSeq) src substrate cortactin [K06106]
HCLS1 (121171332): (RefSeq) hematopoietic lineage cell-specific protein isoform X1 [K06106]
CD44 (121156420): (RefSeq) CD44 antigen isoform X1 [K06256]
TLN1 (121144607): (RefSeq) talin-1 [K06271]
TLN2 (121148554): (RefSeq) talin-2 [K06271]
ILK (121145236): integrin-linked kinase [K06272; EC 2.7.11.1]
ITGA5 (121156392): (RefSeq) integrin alpha-5 isoform X1 [K06484]
MDM2 (121157644): (RefSeq) E3 ubiquitin-protein ligase Mdm2 isoform X1 [K06643; EC 2.3.2.27]
UBE2D3 (121147370): ubiquitin-conjugating enzyme E2 D [K06689; EC 2.3.2.23]
UBE2D1 (121153333): ubiquitin-conjugating enzyme E2 D [K06689; EC 2.3.2.23]
UBE2D2 (121153669): ubiquitin-conjugating enzyme E2 D [K06689; EC 2.3.2.23]
121169271: ubiquitin-conjugating enzyme E2 D [K06689; EC 2.3.2.23]
121169279: ubiquitin-conjugating enzyme E2 D [K06689; EC 2.3.2.23]
FOXO1 (121163732): forkhead box protein O1 [K07201]
121168039: forkhead box protein O1 [K07201]
MTOR (121161492): serine/threonine-protein kinase mTOR [K07203; EC 2.7.11.1]
RPTOR (121162636): (RefSeq) regulatory-associated protein of mTOR isoform X1 [K07204]
IKBKB (121165528): inhibitor of nuclear factor kappa-B kinase subunit beta [K07209; EC 2.7.11.10]
IKBKG (121152523): inhibitor of nuclear factor kappa-B kinase subunit gamma [K07210]
BCL10 (121161077): B-cell CLL/lymphoma 10 [K07368]
MALT1 (121159700): mucosa-associated lymphoid tissue lymphoma translocation protein 1 [K07369; EC 3.4.22.-]
121148068: ADP-ribosylation factor 2 [K07937]
ARF1 (121151823): (RefSeq) ADP-ribosylation factor 1 [K07937]
121152974: ADP-ribosylation factor 1-like [K07937]
121162332: ADP-ribosylation factor 2-like [K07937]
121168556: ADP-ribosylation factor 1 [K07937]
ARF6 (121148615): (RefSeq) ADP-ribosylation factor 6 [K07941]
PIK3R4 (121144654): (RefSeq) phosphoinositide 3-kinase regulatory subunit 4 isoform X1 [K08333; EC 2.7.11.1]
BECN2 (121148219): (RefSeq) beclin-2 [K08334]
121166589: beclin-1 [K08334]
121169811: beclin-1 isoform X1 [K08334]
ATG12 (121151587): (RefSeq) ubiquitin-like protein ATG12 [K08336]
ATG5 (121158787): (RefSeq) autophagy protein 5 isoform X1 [K08339]
CAPNS1 (121153694): calpain, small subunit 1 [K08583]
NOD1 (121145602): nucleotide-binding oligomerization domain-containing protein 1 [K08727]
121145814: cytochrome c, somatic [K08738]
121147741: cytochrome c-like [K08738]
UBC (121160937): ubiquitin B/C [K08770]
UBB (121170466): ubiquitin B/C [K08770]
GSK3A (121153612): glycogen synthase kinase 3 alpha [K08822; EC 2.7.11.26]
RIPK2 (121165093): receptor-interacting serine/threonine-protein kinase 2 [K08846; EC 2.7.11.1]
FOXO3 (121158803): forkhead box protein O3 [K09408]
TRAF5 (121160022): TNF receptor-associated factor 5 [K09849]
CXCL8 (121147030): interleukin 8 [K10030]
TLR4 (121144779): (RefSeq) toll-like receptor 4 isoform X1 [K10160]
121167648: toll-like receptor 4 isoform X1 [K10160]
MYL2 (121160815): myosin regulatory light chain 2 [K10351]
MAP1LC3C (121148075): (RefSeq) microtubule-associated proteins 1A/1B light chain 3C [K10435]
MAP1LC3A (121157393): (RefSeq) microtubule-associated proteins 1A/1B light chain 3A [K10435]
MAP1LC3B (121157855): (RefSeq) microtubule-associated proteins 1A/1B light chain 3B [K10435]
UBE2N (121156870): ubiquitin-conjugating enzyme E2 N [K10580; EC 2.3.2.23]
RBCK1 (121157429): RanBP-type and C3HC4-type zinc finger-containing protein 1 [K10630; EC 2.3.2.31]
121147672: histone H3.1 [K11253]
121147673: histone H3.1 [K11253]
121147674: histone H3.1 [K11253]
121148166: histone H3.3A [K11253]
121150344: histone H3.3A [K11253]
H3-4 (121154297): histone H3.1 [K11253]
121158037: histone H3.3A [K11253]
121158713: histone H3.3A-like [K11253]
121158924: histone H3.3-like [K11253]
121158978: uncharacterized protein LOC121158978 [K11253]
121159070: histone H3.1-like [K11253]
121159072: histone H3.1 [K11253]
121162563: histone H3.3A [K11253]
121167282: uncharacterized protein LOC121167282 [K11253]
121167284: histone H3.1 [K11253]
121167285: histone H3.1 [K11253]
121167355: uncharacterized protein LOC121167355 [K11253]
121167360: histone H3.1 [K11253]
121168392: histone H3 [K11253]
CBX3 (121145880): chromobox protein 3 [K11586]
RNF31 (121148314): E3 ubiquitin-protein ligase RNF31 [K11974; EC 2.3.2.31]
FOXO4 (121169850): forkhead box protein O4 [K12358]
ELMO1 (121145652): engulfment and cell motility protein 1 [K12366]
CCL5 (121170432): C-C motif chemokine 5 [K12499]
STING1 (121153932): (RefSeq) stimulator of interferon genes protein [K12654]
MYL7 (121145750): myosin regulatory light chain 7 [K12754]
MYL9 (121157366): (RefSeq) myosin regulatory light polypeptide 9 isoform X1 [K12755]
MYL10 (121151461): myosin regulatory light chain 10 [K12756]
121149882: myosin regulatory light polypeptide 9 [K12757]
121149897: myosin regulatory light chain 12B [K12757]
MYL11 (121151986): (RefSeq) myosin regulatory light chain 2, skeletal muscle isoform [K12758]
ARHGEF2 (121168316): (RefSeq) rho guanine nucleotide exchange factor 2 isoform X1 [K12791]
TAB3 (121169475): TAK1-binding protein 3 [K12793]
121151972: apoptosis-associated speck-like protein containing a CARD [K12799]
NLRP3 (121151743): (RefSeq) NACHT, LRR and PYD domains-containing protein 3 [K12800]
U2AF1L4 (121153804): splicing factor U2AF 35 kDa subunit [K12836]
U2AF1 (121160682): splicing factor U2AF 35 kDa subunit [K12836]
DOCK1 (121164058): (RefSeq) dedicator of cytokinesis protein 1 isoform X1 [K13708]
121164463: sequestosome-1-like isoform X1 [K14381]
121166441: sequestosome-1 isoform X1 [K14381]
BNIP3 (121164050): (RefSeq) BCL2/adenovirus E1B 19 kDa protein-interacting protein 3 [K15464]
AKT1S1 (121154891): (RefSeq) proline-rich AKT1 substrate 1 isoform X1 [K16184]
RRAGA (121144751): Ras-related GTP-binding protein A/B [K16185]
RRAGB (121168120): Ras-related GTP-binding protein A/B [K16185]
RRAGC (121152269): Ras-related GTP-binding protein C/D [K16186]
RRAGD (121158759): Ras-related GTP-binding protein C/D [K16186]
SEPTIN12 (121152048): (RefSeq) septin-12 isoform X1 [K16938]
SEPTIN9 (121162665): (RefSeq) septin-9 isoform X1 [K16938]
SEPTIN11 (121147587): (RefSeq) septin-11 isoform X1 [K16939]
SEPTIN8 (121150578): (RefSeq) septin-8 isoform X1 [K16939]
121167510: septin-8 isoform X1 [K16939]
SEPTIN6 (121169412): (RefSeq) septin-6 isoform X1 [K16939]
SEPTIN2 (121151155): (RefSeq) septin-2 isoform X1 [K16942]
SEPTIN7 (121145872): (RefSeq) septin-7 isoform X1 [K16944]
ACTR2 (121164919): (RefSeq) actin-related protein 2 isoform X1 [K17260]
ROCK2 (121164685): Rho-associated protein kinase 2 [K17388; EC 2.7.11.39]
CGAS (121158707): cyclic GMP-AMP synthase [K17834; EC 2.7.7.86]
FOXO6 (121152388): forkhead box protein O6 [K17847]
ATG14 (121148737): (RefSeq) beclin 1-associated autophagy-related key regulator [K17889]
ATG16L1 (121151108): (RefSeq) autophagy-related protein 16-1 isoform X1 [K17890]
WIPI1 (121162515): (RefSeq) WD repeat domain phosphoinositide-interacting protein 1 isoform X1 [K17908]
WIPI2 (121162798): (RefSeq) WD repeat domain phosphoinositide-interacting protein 2 isoform X1 [K17908]
TECPR1 (121162788): (RefSeq) tectonin beta-propeller repeat-containing protein 1 [K17988]
PRKCE (121164860): novel protein kinase C epsilon type [K18050; EC 2.7.11.13]
PRKCQ (121147902): novel protein kinase C theta type [K18052; EC 2.7.11.13]
CYTH2 (121154844): (RefSeq) cytohesin-2 isoform X1 [K18441]
CYTH4 (121160088): (RefSeq) cytohesin-4 [K18441]
CYTH1 (121162655): (RefSeq) cytohesin-1 isoform X1 [K18441]
CYTH3 (121162775): (RefSeq) cytohesin-3 isoform X1 [K18441]
ACTR3 (121150549): (RefSeq) actin-related protein 3 [K18584]
ACTR3B (121170802): (RefSeq) actin-related protein 3B isoform X1 [K18584]
ELMO2 (121157286): engulfment and cell motility protein 2 [K18985]
FNBP1 (121144795): (RefSeq) formin-binding protein 1 isoform X1 [K20121]
FNBP1L (121168495): (RefSeq) formin-binding protein 1-like [K20121]
SHARPIN (121163901): shank-associated RH domain-interacting protein [K20894]
CALCOCO2 (121169717): (RefSeq) calcium-binding and coiled-coil domain-containing protein 2 isoform X1 [K21348]
GLMN (121168444): glomulin [K23345]
WASL (121171021): (RefSeq) neural Wiskott-Aldrich syndrome protein isoform X1 [K23612]
TIFA (121147349): TRAF-interacting protein with FHA domain-containing protein A [K23826]
TNIP1 (121146995): TNFAIP3-interacting protein 1 [K23829]
